EMBL GEMs Microbacterium azadirachtae ARN176: Transport, Outer Membrane Porin
Organism: Microbacterium azadirachtae ARN176
49 reactions and 1 gene.
The model file names no subsystems; reactions are grouped by the subsystem or pathway that their identifiers have in BiGG, VMH, KEGG or MetaCyc, so a group may be only a fragment of its pathway.

1. 23cAMP transport via diffusion (extracellular to periplasm) (23CAMPtex)
   2',3'-Cyclic AMP [extracellular space] <=> 2',3'-Cyclic AMP [periplasm]

2. 23cCMP transport via diffusion (extracellular to periplasm) (23CCMPtex)
   2',3'-Cyclic CMP [extracellular space] <=> 2',3'-Cyclic CMP [periplasm]

3. 23cGMP transport via diffusion (extracellular to periplasm) (23CGMPtex)
   2',3'-Cyclic GMP [extracellular space] <=> 2',3'-Cyclic GMP [periplasm]

4. 23cUMP transport via diffusion (extracellular to periplasm) (23CUMPtex)
   2',3'-Cyclic UMP [extracellular space] <=> 2',3'-Cyclic UMP [periplasm]

5. 4-aminobutyrate transport via diffusion (extracellular to periplasm) (ABUTtex)
   4-Aminobutanoate [extracellular space] <=> 4-Aminobutanoate [periplasm]

6. Adenine transport via diffusion (extracellular to periplasm) (ADEtex)
   Adenine [extracellular space] <=> Adenine [periplasm]

7. Allantoin transport via diffusion (extracellular to periplasm) (ALLTNtex)
   Allantoin [extracellular space] <=> Allantoin [periplasm]

8. AMP transport via diffusion (extracellular to periplasm) (AMPtex)
   AMP [extracellular space] <=> AMP [periplasm]

9. GlcNAc-anhMurNAc transport via diffusion (extracellular to periplasm) (ANHGMtex)
   N-Acetyl-D-glucosamine(anhydrous)N-Acetylmuramic acid [extracellular space] <=> N-Acetyl-D-glucosamine(anhydrous)N-Acetylmuramic acid [periplasm]

10. L-arabinose transport via diffusion (extracellular to periplasm) (ARBtex)
   L-Arabinose [extracellular space] <=> L-Arabinose [periplasm]

11. Cadmium (Cd+2) transport via diffusion (extracellular to periplasm) (CD2tex)
   Cadmium [extracellular space] <=> Cadmium [periplasm]

12. L-Cysteinylglycine transport via diffusion (extracellular to periplasm) (CGLYtex)
   Cys-Gly [extracellular space] <=> Cys-Gly [periplasm]

13. CMP transport via diffusion (extracellular to periplasm) (CMPtex)
   CMP [extracellular space] <=> CMP [periplasm]

14. DAMP transport via diffusion (extracellular to periplasm) (DAMPtex)
   DAMP [extracellular space] <=> DAMP [periplasm]

15. 1,5-Diaminopentane transport via diffusion (extracellular to periplasm) (DAPtex)
   1,5-Diaminopentane [extracellular space] <=> 1,5-Diaminopentane [periplasm]

16. D-arabinose transport via diffusion (extracellular to periplasm) (DARBtex)
   D Arabinose [extracellular space] <=> D Arabinose [periplasm]
   Genes: WP_045273597.1

17. Decanoate transport via diffusion (extracellular to periplasm) (DCAtex)
   Decanoate (n-C10:0) [extracellular space] <=> Decanoate (n-C10:0) [periplasm]

18. DCMP transport via diffusion (extracellular to periplasm) (DCMPtex)
   DCMP [extracellular space] <=> DCMP [periplasm]

19. DGMP transport via diffusion (extracellular to periplasm) (DGMPtex)
   DGMP [extracellular space] <=> DGMP [periplasm]

20. Deoxyguanosine transport via diffusion (extracellular to periplasm) (DGSNtex)
   Deoxyguanosine [extracellular space] <=> Deoxyguanosine [periplasm]

21. DTMP transport via diffusion (extracellular to periplasm) (DTMPtex)
   DTMP [extracellular space] <=> DTMP [periplasm]

22. Iron (II) transport via diffusion (extracellular to periplasm) (FE2tex)
   Fe2+ [extracellular space] <=> Fe2+ [periplasm]

23. Fumarate transport via diffusion (extracellular to periplasm) (FUMtex)
   Fumarate [extracellular space] <=> Fumarate [periplasm]

24. Glycero-3-phosphoethanolamine transport via diffusion (extracellular to periplasm) (G3PEtex)
   Sn-Glycero-3-phosphoethanolamine [extracellular space] <=> Sn-Glycero-3-phosphoethanolamine [periplasm]

25. GMP transport via diffusion (extracellular to periplasm) (GMPtex)
   GMP [extracellular space] <=> GMP [periplasm]

26. H2O transport via diffusion (extracellular to periplasm) (H2Otex)
   H2O [extracellular space] <=> H2O [periplasm]
   Genes: none (spontaneous)

27. L-isoleucine transport via diffusion (extracellular to periplasm) (ILEtex)
   L-Isoleucine [extracellular space] <=> L-Isoleucine [periplasm]

28. IMP transport via diffusion (extracellular to periplasm) (IMPtex)
   IMP [extracellular space] <=> IMP [periplasm]

29. L-leucine transport via diffusion (extracellular to periplasm) (LEUtex)
   L-Leucine [extracellular space] <=> L-Leucine [periplasm]

30. Magnesium (Mg+2) transport via diffusion (extracellular to periplasm) (MG2tex)
   Magnesium [extracellular space] <=> Magnesium [periplasm]

31. S-methyl-L-methionine transport via diffusion (extracellular to periplasm) (MMETtex)
   S-Methyl-L-methionine [extracellular space] <=> S-Methyl-L-methionine [periplasm]

32. Ammonia transport via diffusion (extracellular to periplasm) (NH4tex)
   Ammonium [extracellular space] <=> Ammonium [periplasm]
   Genes: none (spontaneous)

33. Nitrate transport via diffusion (extracellular to periplasm) (NO3tex)
   Nitrate [extracellular space] <=> Nitrate [periplasm]

34. Octanoate transport via diffusion (extracellular to periplasm) (OCTAtex)
   Octanoate (n-C8:0) [extracellular space] <=> Octanoate (n-C8:0) [periplasm]

35. Phosphate transport via diffusion (extracellular to periplasm) (PItex)
   Phosphate [extracellular space] <=> Phosphate [periplasm]

36. Phosphonate transport via diffusion (extracellular to periplasm) (PPTtex)
   Phosphonate [extracellular space] <=> Phosphonate [periplasm]

37. L-Prolinylglycine transport via diffusion (extracellular to periplasm) (PROGLYtex)
   L-Prolinylglycine [extracellular space] <=> L-Prolinylglycine [periplasm]

38. Putrescine transport via diffusion (extracellular to periplasm) (PTRCtex)
   Putrescine [extracellular space] <=> Putrescine [periplasm]

39. Ribose transport via diffusion (extracellular to periplasm) (RIBtex)
   D-Ribose [extracellular space] <=> D-Ribose [periplasm]

40. Salicin transport transport via diffusion extracellular to periplasm (SALCNtex)
   Salicin [extracellular space] <=> Salicin [periplasm]
   Genes: WP_045273597.1

41. Shikimate transport via diffusion (extracellular to periplasm) (SKMtex)
   Shikimate [extracellular space] <=> Shikimate [periplasm]

42. Spermidine transport via diffusion (extracellular to periplasm) (SPMDtex)
   Spermidine [extracellular space] <=> Spermidine [periplasm]

43. Sucrose transport transport via diffusion (extracellular to periplasm) (SUCRtex)
   Sucrose [extracellular space] <=> Sucrose [periplasm]

44. Taurine transport via diffusion (extracellular to periplasm) (TAURtex)
   Taurine [extracellular space] <=> Taurine [periplasm]

45. Thymidine transport via diffusion (extracellular to periplasm) (THMDtex)
   Thymidine [extracellular space] <=> Thymidine [periplasm]

46. UMP transport via diffusion (extracellular to periplasm) (UMPtex)
   UMP [extracellular space] <=> UMP [periplasm]

47. Uracil transport via diffusion (extracellular to periplasm) (URAtex)
   Uracil [extracellular space] <=> Uracil [periplasm]

48. XMP transport via diffusion (extracellular to periplasm) (XMPtex)
   Xanthosine 5'-phosphate [extracellular space] <=> Xanthosine 5'-phosphate [periplasm]

49. Xanthosine transport via diffusion (extracellular to periplasm) (XTSNtex)
   Xanthosine [extracellular space] <=> Xanthosine [periplasm]